A KEGG organism pathway
Organism: Bifidobacterium subtile (Prokaryotes > Bacteria > Actinomycetota > Bifidobacterium)
The steps and any description are KEGG's general ones. This genome's genes are matched to them by orthology.

[Reactions]
  1D-myo-Inositol 3-phosphate => myo-Inositol. 1D-myo-Inositol 3-phosphate + H2O <=> myo-Inositol + Orthophosphate (R01187, EC 3.1.3.25). Catalysed by myo-inositol-1(or 4)-monophosphatase: BS3272_04070.
  Inositol 1-phosphate => myo-Inositol. Inositol 1-phosphate + H2O <=> myo-Inositol + Orthophosphate (R01185, EC 3.1.3.25). Catalysed by myo-inositol-1(or 4)-monophosphatase: BS3272_04070.
  Glycerone phosphate => D-Glyceraldehyde 3-phosphate. D-Glyceraldehyde 3-phosphate <=> Glycerone phosphate (R01015, EC 5.3.1.1). Catalysed by triosephosphate isomerase (TIM): BS3272_04410.
  1D-myo-Inositol 3-phosphate => 1-Phosphatidyl-1D-myo-inositol 3-phosphate. 1D-myo-Inositol 3-phosphate + CDP-diacylglycerol <=> 1-Phosphatidyl-1D-myo-inositol 3-phosphate + CMP (R13328, EC 2.7.8.-). Catalysed by phosphatidylinositol phosphate synthase: BS3272_04730.
  myo-Inositol 4-phosphate => myo-Inositol. myo-Inositol 4-phosphate + H2O <=> myo-Inositol + Orthophosphate (R01186, EC 3.1.3.25). Catalysed by myo-inositol-1(or 4)-monophosphatase: BS3272_04070.
  D-Glucose 6-phosphate <=> 1D-myo-Inositol 3-phosphate (R07324, EC 5.5.1.4). Catalysed by myo-inositol-1-phosphate synthase: BS3272_08920.

The pathway described above: Inositol phosphate metabolism - Bifidobacterium subtile
KEGG pathway bsue00562
Class: Metabolism > Carbohydrate metabolism
